Phytohormone action > cytokinin > conjugation and degradation > zeatin O-glucosyltransferase (ZOG)
Chenopodium quinoa, MapMan bin assignment (MapMan store resource 546)

Identifier: 11.4.3.1
Parent bin: Phytohormone action > cytokinin > conjugation and degradation

Genes assigned to this bin (32):
aur62024496-ra aur62026100-ra aur62019373-ra aur62024483-ra aur62026075-ra aur62024484-ra aur62024495-ra aur62026076-ra aur62026074-ra aur62026069-ra aur62024490-ra aur62024493-ra aur62026101-ra aur62024497-ra aur62036704-ra aur62024492-ra aur62006116-ra aur62026080-ra aur62026082-ra aur62026067-ra aur62026077-ra aur62026068-ra aur62024489-ra aur62026070-ra aur62026078-ra
aur62024485-ra aur62024481-ra aur62024482-ra aur62024491-ra aur62026079-ra aur62026081-ra aur62024488-ra
